Protein lipoylation via endogenous pathway in Stomoxys calcitrans

Class: Protein modification. Proteins placed by automatic annotation (unreviewed entries).

Sub-pathway: protein N(6)-(lipoyl)lysine from octanoyl-[acyl-carrier-protein]
Step 1 of 2: lipoyl(octanoyl) transferase (EC 2.3.1.181). Genes: 106085588 (A0A1I8PN39)
  octanoyl-[ACP] + L-lysyl-[protein] = N(6)-octanoyl-L-lysyl-[protein] + holo-[ACP] + H(+) [RHEA:17665]
Step 2 of 2: lipoyl synthase (EC 2.8.1.8). Genes: 106096202 (A0A1I8PGW5)
  [[Fe-S] cluster scaffold protein carrying a second [4Fe-4S](2+) cluster] + N(6)-octanoyl-L-lysyl-[protein] + 2 oxidized [2Fe-2S]-[ferredoxin] + 2 S-adenosyl-L-methionine + 4 H(+) = [[Fe-S] cluster scaffold protein] + N(6)-[(R)-dihydrolipoyl]-L-lysyl-[protein] + 4 Fe(3+) + 2 hydrogen sulfide + 2 5'-deoxyadenosine + 2 L-methionine + 2 reduced [2Fe-2S]-[ferredoxin] [RHEA:16585]
